A KEGG organism pathway
Organism: Sphingobium chlorophenolicum (Prokaryotes > Bacteria > Alphaproteobacteria > Sphingobium)
Genes are placed on KEGG's reference pathway by orthology. The organism may not use every step.

Reactions:
L-Glutamate => 2-Oxoglutarate. L-Glutamate + NAD+ + H2O <=> 2-Oxoglutarate + Ammonia + NADH + H+ (R00243, EC 1.4.1.2). Catalysed by glutamate dehydrogenase: Sphch_3112.
Taurine => 5-L-Glutamyl-taurine. (5-L-Glutamyl)-peptide + Taurine <=> Peptide + 5-L-Glutamyl-taurine (R01687, EC 2.3.2.2). Catalysed by gamma-glutamyltranspeptidase / glutathione hydrolase: Sphch_2035, Sphch_3970.
L-Alanine <=> Pyruvate. L-Alanine + NAD+ + H2O <=> Pyruvate + Ammonia + NADH + H+ (R00396, EC 1.4.1.1). Catalysed by alanine dehydrogenase: Sphch_2556.

The pathway described above: Taurine and hypotaurine metabolism - Sphingobium chlorophenolicum
KEGG pathway sch00430
Class: Metabolism > Metabolism of other amino acids
